Bile acid biosynthesis in Papio anubis

Class: Lipid metabolism. Proteins placed by automatic annotation (unreviewed entries).

Member: cholesterol 7alpha-monooxygenase (EC 1.14.14.23). Genes: CYP7A1 (A0A096MUU1)
  cholesterol + reduced [NADPH--hemoprotein reductase] + O2 = 7alpha-hydroxycholesterol + oxidized [NADPH--hemoprotein reductase] + H2O + H(+) [RHEA:21812]
